RNA biosynthesis > DNA-dependent RNA polymerase (Pol) complexes > Pol I-V shared regulatory components > subunit 10
Vaccinium macrocarpon, MapMan bin assignment (PLAZA 5.0)

Identifier: 15.1.6.8
Parent bin: RNA biosynthesis > DNA-dependent RNA polymerase (Pol) complexes > Pol I-V shared regulatory components

Genes assigned to this bin (1):
- vmacro14731
